# congenital muscular dystrophy with rapid progression

Organism: Mus musculus
Source: Rat Genome Database disease ontology annotations
Evidence codes: ISO sequence orthology

A congenital muscular dystrophy characterized by hypotonia and poor feeding apparent in infancy, delayed motor development with poor head control and inability to sit or walk, progressive weakness and lethargy, and respiratory insufficiency that has material basis in homozygous or compound heterozygous mutation in the BET1 gene on chromosome 7q21.

Genes annotated directly (1):
- Bet1 (Bet1 golgi vesicular membrane trafficking protein): ISO from OMIM; ISO from ClinVar PMID:25741868

Identifier: DOID:0061202
Synonyms: MDRP
Parent terms: is a congenital muscular dystrophy; is a autosomal recessive disease
